A KEGG organism pathway
Organism: Methyloceanibacter caenitepidi (Prokaryotes > Bacteria > Alphaproteobacteria > Methyloceanibacter)
The steps and any description are KEGG's general ones. This genome's genes are matched to them by orthology.
Only part of this genome's gene assignments is listed here.

Reactions
* Palmitoyl-CoA => Hexadecanoic acid. Palmitoyl-CoA + H2O <=> CoA + Hexadecanoic acid (R01274, EC 3.1.2.2, 3.1.2.20, 3.1.2.-). Catalysed by acyl-CoA thioesterase I: GL4_0049; acyl-CoA thioesterase II: GL4_0345; acyl-CoA thioesterase: GL4_2053.
* Stearoyl-CoA => Oleoyl-CoA. Stearoyl-CoA + 2 Ferrocytochrome b5 + Oxygen + 2 H+ <=> Oleoyl-CoA + 2 Ferricytochrome b5 + 2 H2O (R02222, EC 1.14.19.1). Catalysed by stearoyl-CoA desaturase (Delta-9 desaturase): GL4_1780.
* Palmitoyl-CoA => Palmitoleoyl-CoA. Palmitoyl-CoA + 2 Ferrocytochrome b5 + Oxygen + 2 H+ <=> Palmitoleoyl-CoA + 2 Ferricytochrome b5 + 2 H2O (R12173, EC 1.14.19.1). Catalysed by stearoyl-CoA desaturase (Delta-9 desaturase): GL4_1780.

Name of this pathway: Biosynthesis of unsaturated fatty acids - Methyloceanibacter caenitepidi
KEGG pathway mcg01040
Class: Metabolism > Lipid metabolism
